L-histidine biosynthesis in Vibrio nereis

Class: Amino-acid biosynthesis. Proteins placed by automatic annotation (unreviewed entries).

Sub-pathway: L-histidine from 5-phospho-alpha-D-ribose 1-diphosphate
Step 1 of 9: ATP phosphoribosyltransferase (EC 2.4.2.17). Genes: hisG (AKJ17_00980, A0A0M0HTK9)
  1-(5-phospho-beta-D-ribosyl)-ATP + diphosphate = 5-phospho-alpha-D-ribose 1-diphosphate + ATP [RHEA:18473]
Step 3 of 9: phosphoribosyl-AMP cyclohydrolase (EC 3.5.4.19); phosphoribosyl-ATP diphosphatase (EC 3.6.1.31). Genes: hisI (AKJ17_01015, A0A0M0HTL0)
  1-(5-phospho-beta-D-ribosyl)-5'-AMP + H2O = 1-(5-phospho-beta-D-ribosyl)-5-[(5-phospho-beta-D-ribosylamino)methylideneamino]imidazole-4-carboxamide [RHEA:20049]
  1-(5-phospho-beta-D-ribosyl)-ATP + H2O = 1-(5-phospho-beta-D-ribosyl)-5'-AMP + diphosphate + H(+) [RHEA:22828]
Step 4 of 9: 1-(5-phosphoribosyl)-5-[(5-phosphoribosylamino)methylideneamino]imidazole-4-carboxamide isomerase (EC 5.3.1.16). Genes: hisA (AKJ17_01005, A0A0M0HTL4)
  1-(5-phospho-beta-D-ribosyl)-5-[(5-phospho-beta-D-ribosylamino)methylideneamino]imidazole-4-carboxamide = 5-[(5-phospho-1-deoxy-D-ribulos-1-ylimino)methylamino]-1-(5-phospho-beta-D-ribosyl)imidazole-4-carboxamide [RHEA:15469]
Step 5 of 9: imidazole glycerol-phosphate synthase (EC 4.3.2.10). Genes: hisF (AKJ17_01010, A0A0M0HTK8)
  5-[(5-phospho-1-deoxy-D-ribulos-1-ylimino)methylamino]-1-(5-phospho-beta-D-ribosyl)imidazole-4-carboxamide + L-glutamine = D-erythro-1-(imidazol-4-yl)glycerol 3-phosphate + 5-amino-1-(5-phospho-beta-D-ribosyl)imidazole-4-carboxamide + L-glutamate + H(+) [RHEA:24793]
Step 5 of 9: imidazole glycerol-phosphate synthase (EC 4.3.2.10); glutaminase (EC 3.5.1.2). Genes: hisH (AKJ17_01000, A0A0M0HUV5)
  5-[(5-phospho-1-deoxy-D-ribulos-1-ylimino)methylamino]-1-(5-phospho-beta-D-ribosyl)imidazole-4-carboxamide + L-glutamine = D-erythro-1-(imidazol-4-yl)glycerol 3-phosphate + 5-amino-1-(5-phospho-beta-D-ribosyl)imidazole-4-carboxamide + L-glutamate + H(+) [RHEA:24793]
  L-glutamine + H2O = L-glutamate + NH4(+) [RHEA:15889]
Step 6 of 9: imidazoleglycerol-phosphate dehydratase (EC 4.2.1.19); histidinol-phosphatase (EC 3.1.3.15). Genes: hisB (AKJ17_00995, A0A0M0HU43)
  D-erythro-1-(imidazol-4-yl)glycerol 3-phosphate = 3-(imidazol-4-yl)-2-oxopropyl phosphate + H2O [RHEA:11040]
  L-histidinol phosphate + H2O = L-histidinol + phosphate [RHEA:14465]
Step 7 of 9: histidinol-phosphate transaminase (EC 2.6.1.9). Genes: hisC (AKJ17_11015, A0A0M0HM22), hisC (AKJ17_00990, A0A0M0HTK5)
  L-histidinol phosphate + 2-oxoglutarate = 3-(imidazol-4-yl)-2-oxopropyl phosphate + L-glutamate [RHEA:23744]
Step 9 of 9: histidinol dehydrogenase (EC 1.1.1.23). Genes: hisD (AKJ17_00985, A0A0M0HTK4)
  L-histidinol + 2 NAD(+) + H2O = L-histidine + 2 NADH + 3 H(+) [RHEA:20641]
